Organism: Petunia inflata
Source: PlantRegMap (part 3 of 7)
Method: promoter scan with the factor's binding motif, no further support

Genes with the motif in their promoter, continued:
Peinf101Scf00444g03014, Peinf101Scf00444g06006, Peinf101Scf00444g06008, Peinf101Scf00444g13001, Peinf101Scf00444g14020, Peinf101Scf00444g15006, Peinf101Scf00444g15013, Peinf101Scf00444g18008, Peinf101Scf00445g01025, Peinf101Scf00445g02021, Peinf101Scf00445g03011, Peinf101Scf00445g05010, Peinf101Scf00445g08023, Peinf101Scf00445g10016, Peinf101Scf00445g10022, Peinf101Scf00445g11025, Peinf101Scf00445g15002, Peinf101Scf00445g19002, Peinf101Scf00445g20015, Peinf101Scf00445g21023, Peinf101Scf00445g22014, Peinf101Scf00445g22020, Peinf101Scf00445g22022, Peinf101Scf00445g23011, Peinf101Scf00445t03001,
Peinf101Scf00445t19001, Peinf101Scf00446g00022, Peinf101Scf00447g02001, Peinf101Scf00447g04005, Peinf101Scf00447g04011, Peinf101Scf00450g00007, Peinf101Scf00450g02015, Peinf101Scf00450g04008, Peinf101Scf00451g01004, Peinf101Scf00451g04010, Peinf101Scf00452g01001, Peinf101Scf00452g01006, Peinf101Scf00452g02007, Peinf101Scf00452g03018, Peinf101Scf00453g00013, Peinf101Scf00453g01009, Peinf101Scf00454g00004, Peinf101Scf00456g03008, Peinf101Scf00456g03018, Peinf101Scf00456g04008, Peinf101Scf00457g09001, Peinf101Scf00457g09030, Peinf101Scf00457g09032, Peinf101Scf00457g09035, Peinf101Scf00457g09037,
Peinf101Scf00457g11020, Peinf101Scf00457g12013, Peinf101Scf00457g13014, Peinf101Scf00457g18002, Peinf101Scf00457g19011, Peinf101Scf00457g22018, Peinf101Scf00457g25026, Peinf101Scf00457g27007, Peinf101Scf00458g01002, Peinf101Scf00458g02015, Peinf101Scf00458g03031, Peinf101Scf00459g01001, Peinf101Scf00459g03020, Peinf101Scf00459g05024, Peinf101Scf00459g05030, Peinf101Scf00459g06017, Peinf101Scf00461g02023, Peinf101Scf00461g02026, Peinf101Scf00461g03031, Peinf101Scf00461g03034, Peinf101Scf00461g03035, Peinf101Scf00461g04013, Peinf101Scf00461g04019, Peinf101Scf00461g04027, Peinf101Scf00461g04028,
Peinf101Scf00461g05022, Peinf101Scf00461g06022, Peinf101Scf00461g06024, Peinf101Scf00461g06029, Peinf101Scf00461g07020, Peinf101Scf00461g10017, Peinf101Scf00461g10018, Peinf101Scf00461g10020, Peinf101Scf00461g10025, Peinf101Scf00461g10026, Peinf101Scf00463g01028, Peinf101Scf00463g03011, Peinf101Scf00463g04023, Peinf101Scf00463t01001, Peinf101Scf00464g08001, Peinf101Scf00464g08011, Peinf101Scf00464g09014, Peinf101Scf00464g10016, Peinf101Scf00465g01007, Peinf101Scf00466g00002, Peinf101Scf00467g01007, Peinf101Scf00468g00012, Peinf101Scf00468g01007, Peinf101Scf00468g01019, Peinf101Scf00468g02013,
Peinf101Scf00468g02024, Peinf101Scf00468g03012, Peinf101Scf00468g03014, Peinf101Scf00468g03017, Peinf101Scf00468g04016, Peinf101Scf00468g05013, Peinf101Scf00468g05022, Peinf101Scf00468g06012, Peinf101Scf00468g08020, Peinf101Scf00468t02001, Peinf101Scf00469g03011, Peinf101Scf00469g04009, Peinf101Scf00470g00005, Peinf101Scf00470g02001, Peinf101Scf00470g03011, Peinf101Scf00470g05028, Peinf101Scf00471g01035, Peinf101Scf00471g02026, Peinf101Scf00471g03016, Peinf101Scf00471g04019, Peinf101Scf00471g04026, Peinf101Scf00471g05011, Peinf101Scf00471g08007, Peinf101Scf00471g08023, Peinf101Scf00471g08026,
Peinf101Scf00471g08029, Peinf101Scf00471g09013, Peinf101Scf00471g10025, Peinf101Scf00471g11016, Peinf101Scf00471g13009, Peinf101Scf00471g13029, Peinf101Scf00471g13035, Peinf101Scf00471g13036, Peinf101Scf00471g14029, Peinf101Scf00471g15006, Peinf101Scf00471g15024, Peinf101Scf00471g15025, Peinf101Scf00471g17025, Peinf101Scf00471g17027, Peinf101Scf00471g18007, Peinf101Scf00471g18043, Peinf101Scf00471t14001, Peinf101Scf00471t15001, Peinf101Scf00471t15002, Peinf101Scf00472g00001, Peinf101Scf00472g02003, Peinf101Scf00475g09013, Peinf101Scf00475g13001, Peinf101Scf00475g15014, Peinf101Scf00475g19020,
Peinf101Scf00475g21007, Peinf101Scf00475g22005, Peinf101Scf00475g22010, Peinf101Scf00475g22020, Peinf101Scf00475g22041, Peinf101Scf00475t10001, Peinf101Scf00475t14001, Peinf101Scf00476g01012, Peinf101Scf00476g03001, Peinf101Scf00476g03011, Peinf101Scf00476g05011, Peinf101Scf00476g05020, Peinf101Scf00476g06038, Peinf101Scf00476g06043, Peinf101Scf00476g07014, Peinf101Scf00476g08023, Peinf101Scf00476g11009, Peinf101Scf00476g12016, Peinf101Scf00476g13002, Peinf101Scf00476g15010, Peinf101Scf00476g17012, Peinf101Scf00476g19031, Peinf101Scf00476t00001, Peinf101Scf00477g02014, Peinf101Scf00477g04010,
Peinf101Scf00477g07001, Peinf101Scf00477g07016, Peinf101Scf00477g09012, Peinf101Scf00477g09015, Peinf101Scf00477g15012, Peinf101Scf00478g04006, Peinf101Scf00478g12012, Peinf101Scf00478g13012, Peinf101Scf00478g15009, Peinf101Scf00478g17007, Peinf101Scf00479g01021, Peinf101Scf00480g02001, Peinf101Scf00480g05011, Peinf101Scf00480g09001, Peinf101Scf00480g11015, Peinf101Scf00480g12008, Peinf101Scf00482g00024, Peinf101Scf00482g01023, Peinf101Scf00482g01038, Peinf101Scf00482g02007, Peinf101Scf00482g02011, Peinf101Scf00482g02016, Peinf101Scf00482g03025, Peinf101Scf00482g03038, Peinf101Scf00482g03039,
Peinf101Scf00482g03041, Peinf101Scf00482g04003, Peinf101Scf00482g04024, Peinf101Scf00482g04027, Peinf101Scf00482g06037, Peinf101Scf00482g06040, Peinf101Scf00482g07007, Peinf101Scf00482g07023, Peinf101Scf00482g07024, Peinf101Scf00482g07025, Peinf101Scf00482g08053, Peinf101Scf00482g08056, Peinf101Scf00482g08067, Peinf101Scf00484g00012, Peinf101Scf00484g01004, Peinf101Scf00484g01028, Peinf101Scf00485g00002, Peinf101Scf00485g05010, Peinf101Scf00487g02002, Peinf101Scf00487g07023, Peinf101Scf00487g08020, Peinf101Scf00487g12003, Peinf101Scf00487g13017, Peinf101Scf00487g17003, Peinf101Scf00487g17017,
Peinf101Scf00487g18013, Peinf101Scf00487g18014, Peinf101Scf00487g18015, Peinf101Scf00488g04015, Peinf101Scf00490g05002, Peinf101Scf00490t01001, Peinf101Scf00491g01007, Peinf101Scf00493g00036, Peinf101Scf00493g00038, Peinf101Scf00493g00042, Peinf101Scf00494g01008, Peinf101Scf00494g02004, Peinf101Scf00494g02010, Peinf101Scf00495g00012, Peinf101Scf00495g00015, Peinf101Scf00495g03010, Peinf101Scf00496t00002, Peinf101Scf00497g02012, Peinf101Scf00497g03003, Peinf101Scf00497g04003, Peinf101Scf00497g04012, Peinf101Scf00497g04013, Peinf101Scf00497g05008, Peinf101Scf00497g06016, Peinf101Scf00497g06018,
Peinf101Scf00498g01002, Peinf101Scf00498g03007, Peinf101Scf00498g04014, Peinf101Scf00498g08006, Peinf101Scf00498g08022, Peinf101Scf00498g08024, Peinf101Scf00498g08026, Peinf101Scf00499g00011, Peinf101Scf00499g00023, Peinf101Scf00500g01009, Peinf101Scf00500g01032, Peinf101Scf00500g01041, Peinf101Scf00500g01043, Peinf101Scf00500g01045, Peinf101Scf00500g01048, Peinf101Scf00500g02031, Peinf101Scf00500g02036, Peinf101Scf00500g04030, Peinf101Scf00500g05005, Peinf101Scf00500g06009, Peinf101Scf00500g06043, Peinf101Scf00500g06045, Peinf101Scf00500g07031, Peinf101Scf00500g07033, Peinf101Scf00500g07045,
Peinf101Scf00500g08011, Peinf101Scf00500g08021, Peinf101Scf00500g08022, Peinf101Scf00500g08029, Peinf101Scf00500g09019, Peinf101Scf00500g09030, Peinf101Scf00500g09031, Peinf101Scf00500g10037, Peinf101Scf00500g13001, Peinf101Scf00500g13003, Peinf101Scf00500g13007, Peinf101Scf00500g13019, Peinf101Scf00500g13024, Peinf101Scf00500g14025, Peinf101Scf00500g14026, Peinf101Scf00500g16006, Peinf101Scf00500g16036, Peinf101Scf00500g16041, Peinf101Scf00500g16047, Peinf101Scf00500g17007, Peinf101Scf00500g17021, Peinf101Scf00500g18005, Peinf101Scf00500g18025, Peinf101Scf00500g18034, Peinf101Scf00500g19005,
Peinf101Scf00500g19020, Peinf101Scf00500g19021, Peinf101Scf00500g20023, Peinf101Scf00500t01001, Peinf101Scf00500t03001, Peinf101Scf00501g00006, Peinf101Scf00501g00012, Peinf101Scf00501g01012, Peinf101Scf00501g04004, Peinf101Scf00501g04010, Peinf101Scf00501g04011, Peinf101Scf00501t00001, Peinf101Scf00504g05014, Peinf101Scf00504g07006, Peinf101Scf00504g08009, Peinf101Scf00504g14013, Peinf101Scf00504g15002, Peinf101Scf00504g15012, Peinf101Scf00504g15020, Peinf101Scf00505g02006, Peinf101Scf00506g01002, Peinf101Scf00506g02023, Peinf101Scf00506g02024, Peinf101Scf00506g02025, Peinf101Scf00506g02027,
Peinf101Scf00506g02037, Peinf101Scf00506g03022, Peinf101Scf00506g04003, Peinf101Scf00506g04018, Peinf101Scf00506g06027, Peinf101Scf00506g06028, Peinf101Scf00506g06031, Peinf101Scf00506g07038, Peinf101Scf00506g09017, Peinf101Scf00506g09025, Peinf101Scf00506g10028, Peinf101Scf00506g11024, Peinf101Scf00506g12023, Peinf101Scf00506g14020, Peinf101Scf00506g14022, Peinf101Scf00506g16022, Peinf101Scf00506g16029, Peinf101Scf00506g17004, Peinf101Scf00506g18028, Peinf101Scf00506g18036, Peinf101Scf00506g19003, Peinf101Scf00506g20012, Peinf101Scf00507g06005, Peinf101Scf00507g08001, Peinf101Scf00509g08001,
Peinf101Scf00510g00005, Peinf101Scf00511g04006, Peinf101Scf00512g14003, Peinf101Scf00514g03014, Peinf101Scf00514g03015, Peinf101Scf00514g08005, Peinf101Scf00514g12015, Peinf101Scf00514g15010, Peinf101Scf00515g13004, Peinf101Scf00515g13011, Peinf101Scf00515g18003, Peinf101Scf00515g18013, Peinf101Scf00516g01003, Peinf101Scf00516g01014, Peinf101Scf00516g04010, Peinf101Scf00516g05013, Peinf101Scf00516g08011, Peinf101Scf00516g11007, Peinf101Scf00516t03001, Peinf101Scf00519g01009, Peinf101Scf00519g01010, Peinf101Scf00519g01011, Peinf101Scf00519g03005, Peinf101Scf00519g04010, Peinf101Scf00519g05002,
Peinf101Scf00519g07007, Peinf101Scf00520g00001, Peinf101Scf00520t03001, Peinf101Scf00521g04006, Peinf101Scf00521g08008, Peinf101Scf00521g10005, Peinf101Scf00522g01001, Peinf101Scf00522g01007, Peinf101Scf00522g03017, Peinf101Scf00522g03020, Peinf101Scf00522g04012, Peinf101Scf00522g04017, Peinf101Scf00522g04021, Peinf101Scf00522g05005, Peinf101Scf00522g05006, Peinf101Scf00522g06002, Peinf101Scf00523g02002, Peinf101Scf00523g12007, Peinf101Scf00524g00005, Peinf101Scf00525g02017, Peinf101Scf00526g04007, Peinf101Scf00526g04018, Peinf101Scf00526g05002, Peinf101Scf00526g05015, Peinf101Scf00526g05016,
Peinf101Scf00526g06023, Peinf101Scf00527g04002, Peinf101Scf00527g09013, Peinf101Scf00527g10008, Peinf101Scf00527g13008, Peinf101Scf00527g21019, Peinf101Scf00528g04002, Peinf101Scf00529g01007, Peinf101Scf00529g02007, Peinf101Scf00530g01012, Peinf101Scf00530g02012, Peinf101Scf00530t04001, Peinf101Scf00532g05011, Peinf101Scf00532g08006, Peinf101Scf00534g01012, Peinf101Scf00534g02005, Peinf101Scf00534g03016, Peinf101Scf00536g00018, Peinf101Scf00536g04015, Peinf101Scf00536g05009, Peinf101Scf00536g06019, Peinf101Scf00536g07024, Peinf101Scf00536g07027, Peinf101Scf00536g08019, Peinf101Scf00536g10003,
Peinf101Scf00536g13003, Peinf101Scf00536g13019, Peinf101Scf00536g13020, Peinf101Scf00536g14023, Peinf101Scf00536g15006, Peinf101Scf00536g15020, Peinf101Scf00536g18015, Peinf101Scf00537g05004, Peinf101Scf00537t15001, Peinf101Scf00538g01003, Peinf101Scf00539g05009, Peinf101Scf00540g01009, Peinf101Scf00540g01012, Peinf101Scf00540g01014, Peinf101Scf00540g02009, Peinf101Scf00540g02015, Peinf101Scf00540g04008, Peinf101Scf00540g04024, Peinf101Scf00540g05024, Peinf101Scf00540g07023, Peinf101Scf00540g07035, Peinf101Scf00540g07037, Peinf101Scf00540g08039, Peinf101Scf00542g00008, Peinf101Scf00543g07010,
Peinf101Scf00543g09008, Peinf101Scf00543g12001, Peinf101Scf00543g17004, Peinf101Scf00544g00012, Peinf101Scf00545g00018, Peinf101Scf00545g00027, Peinf101Scf00545g02005, Peinf101Scf00545g03021, Peinf101Scf00545g06015, Peinf101Scf00545g06017, Peinf101Scf00545g07018, Peinf101Scf00546g01011, Peinf101Scf00546g02004, Peinf101Scf00546g03017, Peinf101Scf00546g03018, Peinf101Scf00546g03020, Peinf101Scf00546g05017, Peinf101Scf00548g00013, Peinf101Scf00548g01006, Peinf101Scf00548t00001, Peinf101Scf00549g00014, Peinf101Scf00551g00006, Peinf101Scf00552g03010, Peinf101Scf00552g03011, Peinf101Scf00552t04001,
Peinf101Scf00553g00021, Peinf101Scf00554g01023, Peinf101Scf00554g01024, Peinf101Scf00554g03013, Peinf101Scf00554g04029, Peinf101Scf00554g06010, Peinf101Scf00554g06024, Peinf101Scf00554t04001, Peinf101Scf00555g03008, Peinf101Scf00556g01008, Peinf101Scf00557g06014, Peinf101Scf00558g00011, Peinf101Scf00558g01002, Peinf101Scf00558g01021, Peinf101Scf00558g01028, Peinf101Scf00558g03006, Peinf101Scf00558g03019, Peinf101Scf00558g05023, Peinf101Scf00558g06013, Peinf101Scf00558g07002, Peinf101Scf00558g07006, Peinf101Scf00558g07016, Peinf101Scf00558g08012, Peinf101Scf00558g09003, Peinf101Scf00558g10018,
Peinf101Scf00558g10019, Peinf101Scf00559g02002, Peinf101Scf00559g02010, Peinf101Scf00559g04019, Peinf101Scf00559g05002, Peinf101Scf00559g07001, Peinf101Scf00559g10012, Peinf101Scf00559g11014, Peinf101Scf00559g12016, Peinf101Scf00559g14003, Peinf101Scf00559g14022, Peinf101Scf00559g15010, Peinf101Scf00559g16003, Peinf101Scf00559g16009, Peinf101Scf00559g17005, Peinf101Scf00559g20011, Peinf101Scf00562g00013, Peinf101Scf00562g01008, Peinf101Scf00562g02015, Peinf101Scf00562g02017, Peinf101Scf00562g02021, Peinf101Scf00562g07015, Peinf101Scf00562g10015, Peinf101Scf00564g00015, Peinf101Scf00564g02016,
Peinf101Scf00564g03026, Peinf101Scf00564g06001, Peinf101Scf00564g06021, Peinf101Scf00564g07008, Peinf101Scf00564g11008, Peinf101Scf00564g13003, Peinf101Scf00565g00006, Peinf101Scf00565g02012, Peinf101Scf00565g04003, Peinf101Scf00565g07010, Peinf101Scf00565g10014, Peinf101Scf00567g01013, Peinf101Scf00567g02037, Peinf101Scf00567g02048, Peinf101Scf00567g02054, Peinf101Scf00567g03051, Peinf101Scf00567g04009, Peinf101Scf00567g04032, Peinf101Scf00567g04033, Peinf101Scf00567g04035, Peinf101Scf00567g04036, Peinf101Scf00567g04038, Peinf101Scf00567g05014, Peinf101Scf00567g05015, Peinf101Scf00567g06035,
Peinf101Scf00569g04010, Peinf101Scf00569t09001, Peinf101Scf00570g01014, Peinf101Scf00570g02018, Peinf101Scf00570g04039, Peinf101Scf00570g05017, Peinf101Scf00571g01013, Peinf101Scf00571g04010, Peinf101Scf00571g06003, Peinf101Scf00571g10008, Peinf101Scf00571g12005, Peinf101Scf00571g12007, Peinf101Scf00571g14013, Peinf101Scf00571g14015, Peinf101Scf00571g30009, Peinf101Scf00572g02003, Peinf101Scf00572g02006, Peinf101Scf00575g01034, Peinf101Scf00575g02015, Peinf101Scf00575g02016, Peinf101Scf00575g03003, Peinf101Scf00575g03020, Peinf101Scf00575g04021, Peinf101Scf00575g05026, Peinf101Scf00575g06021,
Peinf101Scf00575g07034, Peinf101Scf00575g07035, Peinf101Scf00576g01018, Peinf101Scf00576g01019, Peinf101Scf00576g02013, Peinf101Scf00576g02019, Peinf101Scf00576g03008, Peinf101Scf00576g03009, Peinf101Scf00576g06007, Peinf101Scf00576g06009, Peinf101Scf00576g06025, Peinf101Scf00577g04007, Peinf101Scf00577g05010, Peinf101Scf00577g05015, Peinf101Scf00577g07002, Peinf101Scf00577g08011, Peinf101Scf00577g09014, Peinf101Scf00578g01010, Peinf101Scf00578g02004, Peinf101Scf00578g05007, Peinf101Scf00578g05027, Peinf101Scf00578g05028, Peinf101Scf00579g00007, Peinf101Scf00579g01012, Peinf101Scf00579g01024,
Peinf101Scf00580g01001, Peinf101Scf00580g03011, Peinf101Scf00582g03026, Peinf101Scf00584g01013, Peinf101Scf00584g02015, Peinf101Scf00586g00011, Peinf101Scf00586g00015, Peinf101Scf00586g03011, Peinf101Scf00586g03014, Peinf101Scf00586g04018, Peinf101Scf00586g05004, Peinf101Scf00586g05025, Peinf101Scf00586g07005, Peinf101Scf00586g07020, Peinf101Scf00586g08013, Peinf101Scf00586g09002, Peinf101Scf00586g11008, Peinf101Scf00586g11030, Peinf101Scf00587g00010, Peinf101Scf00588g00018, Peinf101Scf00590g01016, Peinf101Scf00590g09001, Peinf101Scf00590g10007, Peinf101Scf00590g10012, Peinf101Scf00590g10019,
Peinf101Scf00590g12016, Peinf101Scf00590g12018, Peinf101Scf00590g15011, Peinf101Scf00590g16019, Peinf101Scf00590g18015, Peinf101Scf00590g20034, Peinf101Scf00590g23005, Peinf101Scf00590g23018, Peinf101Scf00590g24005, Peinf101Scf00590g24018, Peinf101Scf00590g25026, Peinf101Scf00590g27003, Peinf101Scf00590g27015, Peinf101Scf00590g28003, Peinf101Scf00590g28004, Peinf101Scf00590g30003, Peinf101Scf00590g31013, Peinf101Scf00590g32005, Peinf101Scf00590g33014, Peinf101Scf00590g36014, Peinf101Scf00590g38015, Peinf101Scf00590g40011, Peinf101Scf00590g43002, Peinf101Scf00590g43005, Peinf101Scf00590g43013,
Peinf101Scf00590g43014, Peinf101Scf00590g44005, Peinf101Scf00590g44006, Peinf101Scf00590t24001, Peinf101Scf00594g00012, Peinf101Scf00594g01005, Peinf101Scf00594g01025, Peinf101Scf00594g01028, Peinf101Scf00594g02002, Peinf101Scf00594g02006, Peinf101Scf00594g03006, Peinf101Scf00594g06010, Peinf101Scf00594g07003, Peinf101Scf00594g07011, Peinf101Scf00594g08003, Peinf101Scf00594g09007, Peinf101Scf00594g10014, Peinf101Scf00594g13005, Peinf101Scf00594g14025, Peinf101Scf00594g14031, Peinf101Scf00594g17024, Peinf101Scf00594g18004, Peinf101Scf00594g20004, Peinf101Scf00594g21020, Peinf101Scf00596g00005,
Peinf101Scf00596g02017, Peinf101Scf00597g00020, Peinf101Scf00597g00021, Peinf101Scf00597g00024, Peinf101Scf00598g00040, Peinf101Scf00598g00042, Peinf101Scf00600g01001, Peinf101Scf00600g03008, Peinf101Scf00600g05003, Peinf101Scf00600g07007, Peinf101Scf00600g09019, Peinf101Scf00601g00010, Peinf101Scf00602g01003, Peinf101Scf00602g02006, Peinf101Scf00603g01008, Peinf101Scf00603g02001, Peinf101Scf00604g00011, Peinf101Scf00604g01002, Peinf101Scf00604g01019, Peinf101Scf00604g01021, Peinf101Scf00604g01022, Peinf101Scf00604g02014, Peinf101Scf00604g05012, Peinf101Scf00606g00017, Peinf101Scf00606g00030,
Peinf101Scf00606g01001, Peinf101Scf00606g01017, Peinf101Scf00606g02002, Peinf101Scf00606g02020, Peinf101Scf00606g03014, Peinf101Scf00606g03020, Peinf101Scf00606g03028, Peinf101Scf00606g04006, Peinf101Scf00606g04016, Peinf101Scf00606g04025, Peinf101Scf00606g05031, Peinf101Scf00606g06014, Peinf101Scf00606g08021, Peinf101Scf00606g09006, Peinf101Scf00606g10026, Peinf101Scf00606g10032, Peinf101Scf00606t10002, Peinf101Scf00607g00013, Peinf101Scf00607g00014, Peinf101Scf00609g02006, Peinf101Scf00609g06009, Peinf101Scf00609g07006, Peinf101Scf00610g04002, Peinf101Scf00610g08013, Peinf101Scf00610g08019,
Peinf101Scf00610g10006, Peinf101Scf00610g10013, Peinf101Scf00613g02005, Peinf101Scf00613g04009, Peinf101Scf00613g10002, Peinf101Scf00613g10011, Peinf101Scf00614g00012, Peinf101Scf00614g01013, Peinf101Scf00614g03016, Peinf101Scf00614g03024, Peinf101Scf00614g04022, Peinf101Scf00614g04025, Peinf101Scf00614g05003, Peinf101Scf00614g05014, Peinf101Scf00614g07022, Peinf101Scf00614g09006, Peinf101Scf00614g12012, Peinf101Scf00614g13006, Peinf101Scf00616g00014, Peinf101Scf00616g00015, Peinf101Scf00618g00001, Peinf101Scf00618g01014, Peinf101Scf00618g03019, Peinf101Scf00618g07013, Peinf101Scf00620g01002,
Peinf101Scf00620g02020, Peinf101Scf00620g03025, Peinf101Scf00620g05008, Peinf101Scf00620g06004, Peinf101Scf00620g07017, Peinf101Scf00621g00017, Peinf101Scf00622g02009, Peinf101Scf00622g04006, Peinf101Scf00622g09005, Peinf101Scf00623g02016, Peinf101Scf00623g03003, Peinf101Scf00625g09014, Peinf101Scf00628g00016, Peinf101Scf00629g04007, Peinf101Scf00629g07011, Peinf101Scf00629g07019, Peinf101Scf00630g01006, Peinf101Scf00630g04010, Peinf101Scf00630g10013, Peinf101Scf00630t04001, Peinf101Scf00631g00009, Peinf101Scf00631g01013, Peinf101Scf00631g01016, Peinf101Scf00631g01018, Peinf101Scf00631g03017,
Peinf101Scf00631g03021, Peinf101Scf00631g05002, Peinf101Scf00631g05014, Peinf101Scf00631g06002, Peinf101Scf00631g07016, Peinf101Scf00633g00018, Peinf101Scf00633g01018, Peinf101Scf00633g01019, Peinf101Scf00633g01023, Peinf101Scf00633g03005, Peinf101Scf00633g03009, Peinf101Scf00633g03022, Peinf101Scf00633g04005, Peinf101Scf00633g04019, Peinf101Scf00633g05023, Peinf101Scf00633g05028, Peinf101Scf00633g05029, Peinf101Scf00633g06019, Peinf101Scf00633g06025, Peinf101Scf00633g07004, Peinf101Scf00633g07033, Peinf101Scf00633g07041, Peinf101Scf00633g07045, Peinf101Scf00634g02015, Peinf101Scf00634g02019,
Peinf101Scf00634g06012, Peinf101Scf00634g08003, Peinf101Scf00634g09002, Peinf101Scf00635g05018, Peinf101Scf00635g06002, Peinf101Scf00635g07012, Peinf101Scf00635g09005, Peinf101Scf00637g03001, Peinf101Scf00639g01015, Peinf101Scf00639g01016, Peinf101Scf00639g03005, Peinf101Scf00639g04009, Peinf101Scf00639g06008, Peinf101Scf00640g02024, Peinf101Scf00641g01031, Peinf101Scf00642g00011, Peinf101Scf00642g02009, Peinf101Scf00642g03013, Peinf101Scf00642g03015, Peinf101Scf00642g03021, Peinf101Scf00643g00008, Peinf101Scf00643g00009, Peinf101Scf00643g03010, Peinf101Scf00645g01008, Peinf101Scf00645g01010,
Peinf101Scf00645g03016, Peinf101Scf00645g04010, Peinf101Scf00645g05019, Peinf101Scf00645g06001, Peinf101Scf00645g08006, Peinf101Scf00645g09008, Peinf101Scf00645g09009, Peinf101Scf00645g10016, Peinf101Scf00645g10021, Peinf101Scf00645g12009, Peinf101Scf00645g14011, Peinf101Scf00647g01008, Peinf101Scf00650g00019, Peinf101Scf00650g03018, Peinf101Scf00650g04002, Peinf101Scf00650g04003, Peinf101Scf00650g07029, Peinf101Scf00650g07033, Peinf101Scf00650g09017, Peinf101Scf00650g09024, Peinf101Scf00650g10009, Peinf101Scf00650g10012, Peinf101Scf00650g10052, Peinf101Scf00650g11028, Peinf101Scf00650g11038,
Peinf101Scf00650g11044, Peinf101Scf00650g11045, Peinf101Scf00650g11046, Peinf101Scf00650g11052, Peinf101Scf00650g12030, Peinf101Scf00650g13003, Peinf101Scf00650g13034, Peinf101Scf00650g13037, Peinf101Scf00650g14036, Peinf101Scf00650g14042, Peinf101Scf00650g15033, Peinf101Scf00650g16002, Peinf101Scf00650g16006, Peinf101Scf00650g16033, Peinf101Scf00650g18007, Peinf101Scf00650g18019, Peinf101Scf00650g19028, Peinf101Scf00650g21004, Peinf101Scf00650g21043, Peinf101Scf00650g22040, Peinf101Scf00650g22051, Peinf101Scf00650g23009, Peinf101Scf00650g23047, Peinf101Scf00650g24029, Peinf101Scf00650g25031,
Peinf101Scf00650g25039, Peinf101Scf00650g26026, Peinf101Scf00650g26034, Peinf101Scf00650g26036, Peinf101Scf00650g27055, Peinf101Scf00650g28044, Peinf101Scf00650g29065, Peinf101Scf00650g29069, Peinf101Scf00652g00016, Peinf101Scf00652g00018, Peinf101Scf00652g00020, Peinf101Scf00652g04002, Peinf101Scf00652g04006, Peinf101Scf00652g08004, Peinf101Scf00652g08019, Peinf101Scf00652g09010, Peinf101Scf00652g10017, Peinf101Scf00652g11016, Peinf101Scf00652g12006, Peinf101Scf00652g12007, Peinf101Scf00652g13014, Peinf101Scf00652g13017, Peinf101Scf00653g03011, Peinf101Scf00655g01003, Peinf101Scf00655g04028,
Peinf101Scf00655g06015, Peinf101Scf00655g07010, Peinf101Scf00655g07015, Peinf101Scf00655g10007, Peinf101Scf00655g11002, Peinf101Scf00655g12012, Peinf101Scf00655g16009, Peinf101Scf00655g16012, Peinf101Scf00655g16014, Peinf101Scf00657g02010, Peinf101Scf00657g03024, Peinf101Scf00657g03026, Peinf101Scf00657g05015, Peinf101Scf00657g05018, Peinf101Scf00659g00012, Peinf101Scf00659g01001, Peinf101Scf00661g00020, Peinf101Scf00661g01004, Peinf101Scf00661g01005, Peinf101Scf00661g01038, Peinf101Scf00661g02033, Peinf101Scf00661g02038, Peinf101Scf00661g02040, Peinf101Scf00661g03013, Peinf101Scf00661g04043,
Peinf101Scf00661g04052, Peinf101Scf00661g05034, Peinf101Scf00661g05046, Peinf101Scf00661g05047, Peinf101Scf00661g05050, Peinf101Scf00661t00001, Peinf101Scf00663g00014, Peinf101Scf00664g05009, Peinf101Scf00664g06008, Peinf101Scf00664g10005, Peinf101Scf00664g10026, Peinf101Scf00664g10027, Peinf101Scf00664g12011, Peinf101Scf00665g00010, Peinf101Scf00665g00025, Peinf101Scf00665g01003, Peinf101Scf00665g01034, Peinf101Scf00665g01036, Peinf101Scf00665g01041, Peinf101Scf00665g02025, Peinf101Scf00665g02029, Peinf101Scf00665g02030, Peinf101Scf00665g02038, Peinf101Scf00665g03025, Peinf101Scf00665g03027,
Peinf101Scf00665g04005, Peinf101Scf00665g04013, Peinf101Scf00665g05001, Peinf101Scf00665g06024, Peinf101Scf00665g06026, Peinf101Scf00665g07006, Peinf101Scf00665g07027, Peinf101Scf00665g07031, Peinf101Scf00665g07032, Peinf101Scf00665g07033, Peinf101Scf00665g08033, Peinf101Scf00665g08036, Peinf101Scf00665g08042, Peinf101Scf00665g09010, Peinf101Scf00665g09014, Peinf101Scf00665g11002, Peinf101Scf00665g11028, Peinf101Scf00665g12001, Peinf101Scf00665g13017, Peinf101Scf00665g14018, Peinf101Scf00665g14021, Peinf101Scf00665g14023, Peinf101Scf00665g16029, Peinf101Scf00665g17030, Peinf101Scf00665g19032,
Peinf101Scf00665g20006, Peinf101Scf00665g20034, Peinf101Scf00665g21003, Peinf101Scf00665g21021, Peinf101Scf00665g22054, Peinf101Scf00665g23015, Peinf101Scf00665g24018, Peinf101Scf00665g25003, Peinf101Scf00665g25050, Peinf101Scf00665g25054, Peinf101Scf00665t02003, Peinf101Scf00668g00011, Peinf101Scf00668g02011, Peinf101Scf00668g02012, Peinf101Scf00668g03002, Peinf101Scf00668g03015, Peinf101Scf00669g02001, Peinf101Scf00670g01010, Peinf101Scf00670g03018, Peinf101Scf00670g04012, Peinf101Scf00670g04013, Peinf101Scf00670g07008, Peinf101Scf00670g08009, Peinf101Scf00671g01015, Peinf101Scf00672g07011,
Peinf101Scf00672g12025, Peinf101Scf00672g12026, Peinf101Scf00672g13017, Peinf101Scf00674g02008, Peinf101Scf00674g03011, Peinf101Scf00674g04010, Peinf101Scf00674g04013, Peinf101Scf00674g05006, Peinf101Scf00674g05007, Peinf101Scf00674g06006, Peinf101Scf00674g06015, Peinf101Scf00674g06017, Peinf101Scf00674g06022, Peinf101Scf00674g07014, Peinf101Scf00674g07017, Peinf101Scf00674t06001, Peinf101Scf00675g00001, Peinf101Scf00675g01010, Peinf101Scf00675g05009, Peinf101Scf00676g00019, Peinf101Scf00676g00026, Peinf101Scf00677g05012, Peinf101Scf00677g05016, Peinf101Scf00677g08008, Peinf101Scf00677g12019,
Peinf101Scf00677g12020, Peinf101Scf00677g13018, Peinf101Scf00677g14008, Peinf101Scf00678g03010, Peinf101Scf00678g03015, Peinf101Scf00678g04009, Peinf101Scf00679g00014, Peinf101Scf00679g00016, Peinf101Scf00679g07002, Peinf101Scf00679g09004, Peinf101Scf00679g12015, Peinf101Scf00680g03017, Peinf101Scf00680g05001, Peinf101Scf00680g05015, Peinf101Scf00680g05018, Peinf101Scf00680g06003, Peinf101Scf00680g06018, Peinf101Scf00680g08002, Peinf101Scf00681g00004, Peinf101Scf00682g01030, Peinf101Scf00682g01039, Peinf101Scf00682g01045, Peinf101Scf00682g01056, Peinf101Scf00682g01057, Peinf101Scf00683g00002,
Peinf101Scf00685g08009, Peinf101Scf00686g00009, Peinf101Scf00686g01014, Peinf101Scf00686g02003, Peinf101Scf00686g02015, Peinf101Scf00686g02036, Peinf101Scf00686g02048, Peinf101Scf00686g02055, Peinf101Scf00688g09011, Peinf101Scf00689g00019, Peinf101Scf00689g01001, Peinf101Scf00689g01003, Peinf101Scf00689g01019, Peinf101Scf00690g00014, Peinf101Scf00691g00007, Peinf101Scf00692g00018, Peinf101Scf00692g03015, Peinf101Scf00692g04010, Peinf101Scf00692g06015, Peinf101Scf00692g10010, Peinf101Scf00692g12009, Peinf101Scf00692g12010, Peinf101Scf00692g13014, Peinf101Scf00692g15015, Peinf101Scf00692g16008,
Peinf101Scf00692g18022, Peinf101Scf00692g19021, Peinf101Scf00692g20010, Peinf101Scf00692g21025, Peinf101Scf00694g00006, Peinf101Scf00694g01017, Peinf101Scf00694g03009, Peinf101Scf00694g07001, Peinf101Scf00694g10001, Peinf101Scf00698g01008, Peinf101Scf00698g02024, Peinf101Scf00698g02036, Peinf101Scf00699g00016, Peinf101Scf00699g02019, Peinf101Scf00702g07016, Peinf101Scf00702g08020, Peinf101Scf00702g11003, Peinf101Scf00702g13017, Peinf101Scf00706g02008, Peinf101Scf00706g03010, Peinf101Scf00706g04003, Peinf101Scf00706t04001, Peinf101Scf00707g00005, Peinf101Scf00708g01010, Peinf101Scf00708g03032,
Peinf101Scf00710g00009, Peinf101Scf00710g00016, Peinf101Scf00710g02016, Peinf101Scf00710g02018, Peinf101Scf00710g02021, Peinf101Scf00710g03017, Peinf101Scf00710g03034, Peinf101Scf00713g02002, Peinf101Scf00713g04006, Peinf101Scf00713g05019, Peinf101Scf00713g05021, Peinf101Scf00713g09019, Peinf101Scf00713g09022, Peinf101Scf00713g12010, Peinf101Scf00713g13019, Peinf101Scf00713t00001, Peinf101Scf00714g01009, Peinf101Scf00714g02015, Peinf101Scf00714g03018, Peinf101Scf00714g04002, Peinf101Scf00714g06015, Peinf101Scf00714g06019, Peinf101Scf00714g06020, Peinf101Scf00714g07012, Peinf101Scf00715g00003,
Peinf101Scf00716g00011, Peinf101Scf00716g01014, Peinf101Scf00716g02003, Peinf101Scf00716g02013, Peinf101Scf00716g02016, Peinf101Scf00716g03008, Peinf101Scf00716g05013, Peinf101Scf00716g07027, Peinf101Scf00716g07028, Peinf101Scf00717g00005, Peinf101Scf00717g04006, Peinf101Scf00719g01001, Peinf101Scf00719g01005, Peinf101Scf00719g03004, Peinf101Scf00719g05004, Peinf101Scf00721g00011, Peinf101Scf00721g00015, Peinf101Scf00721t01001, Peinf101Scf00723g01004, Peinf101Scf00723g03001, Peinf101Scf00723g06018, Peinf101Scf00723g07001, Peinf101Scf00723g08004, Peinf101Scf00723t06001, Peinf101Scf00724g00017

Regulon: Peinf101Scf02543g00008 targets
